Protein homeostasis > proteolysis > metallopeptidase activities > FtsH endopeptidase activities > FtsH mitochondrial protease complexes > m-AAA protease heterodimers
Glycine max, MapMan bin assignment (MapMan store resource 533)

Identifier: 19.4.5.8.1.2
Parent bin: Protein homeostasis > proteolysis > metallopeptidase activities > FtsH endopeptidase activities > FtsH mitochondrial protease complexes
Child terms with annotated genes: Protein homeostasis > proteolysis > metallopeptidase activities > FtsH endopeptidase activities > FtsH mitochondrial protease complexes > m-AAA protease heterodimers > component Fts3/10 (3); Protein homeostasis > proteolysis > metallopeptidase activities > FtsH endopeptidase activities > FtsH mitochondrial protease complexes > m-AAA protease heterodimers > component prohibitin (3)

Protein homeostasis > proteolysis > metallopeptidase activities > FtsH endopeptidase activities > FtsH mitochondrial protease complexes > m-AAA protease heterodimers > component Fts3/10 (3):
- LOC100807188 (ATP-dependent zinc metalloprotease FTSH 10, mitochondrial)
- LOC100806468 (ATP-dependent zinc metalloprotease FTSH 10, mitochondrial)
- LOC100806656 (ATP-dependent zinc metalloprotease FTSH 10, mitochondrial)

Protein homeostasis > proteolysis > metallopeptidase activities > FtsH endopeptidase activities > FtsH mitochondrial protease complexes > m-AAA protease heterodimers > component prohibitin (3):
LOC100777248, LOC100779966, LOC100791896
